UDP-alpha-D-glucuronate biosynthesis in Shewanella mangrovi

Class: Nucleotide-sugar biosynthesis. Proteins placed by automatic annotation (unreviewed entries).

Sub-pathway: UDP-alpha-D-glucuronate from UDP-alpha-D-glucose
Step 1 of 1: UDP-glucose 6-dehydrogenase (EC 1.1.1.22). Genes: HR45_12640 (A0A094LPJ4)
  UDP-alpha-D-glucose + 2 NAD(+) + H2O = UDP-alpha-D-glucuronate + 2 NADH + 3 H(+) [RHEA:23596]
